L-threonine biosynthesis in Ruania alkalisoli

Class: Amino-acid biosynthesis. Proteins placed by automatic annotation (unreviewed entries).

Sub-pathway: L-threonine from L-aspartate
Step 1 of 5: aspartate kinase (EC 2.7.2.4). Genes: IM660_03100 (A0A7M1SWH6)
  L-aspartate + ATP = 4-phospho-L-aspartate + ADP [RHEA:23776]
Step 2 of 5: aspartate-semialdehyde dehydrogenase (EC 1.2.1.11). Genes: asd (IM660_03105, A0A7M1SUU5)
  L-aspartate 4-semialdehyde + phosphate + NADP(+) = 4-phospho-L-aspartate + NADPH + H(+) [RHEA:24284]
Step 3 of 5: homoserine dehydrogenase (EC 1.1.1.3). Genes: IM660_13430 (A0A7M1SRA5)
  L-homoserine + NAD(+) = L-aspartate 4-semialdehyde + NADH + H(+) [RHEA:15757]
  L-homoserine + NADP(+) = L-aspartate 4-semialdehyde + NADPH + H(+) [RHEA:15761]
Step 4 of 5: homoserine kinase (EC 2.7.1.39). Genes: thrB (IM660_13420, A0A7M1SQC8)
  L-homoserine + ATP = O-phospho-L-homoserine + ADP + H(+) [RHEA:13985]
Step 5 of 5: threonine synthase (EC 4.2.3.1). Genes: IM660_13425 (A0A7M1SQ31)
  O-phospho-L-homoserine + H2O = L-threonine + phosphate [RHEA:10840]
